L-kynurenine degradation in Nocardioides oleivorans

Class: Amino-acid degradation. Proteins placed by automatic annotation (unreviewed entries).

Sub-pathway: L-alanine and anthranilate from L-kynurenine
Step 1 of 1: kynureninase (EC 3.7.1.3). Genes: EUA93_13660 (A0A4V1RLC4)
  3-hydroxy-L-kynurenine + H2O = 3-hydroxyanthranilate + L-alanine + H(+) [RHEA:25143]
  L-kynurenine + H2O = anthranilate + L-alanine + H(+) [RHEA:16813]
